One subsystem of EMBL GEMs Amycolatopsis nigrescens CSC17Ta 90, a genome-scale metabolic model of Amycolatopsis nigrescens CSC17Ta 90: 4 reactions and 4 genes.
The model file names no subsystems; reactions are grouped by the subsystem or pathway that their identifiers have in BiGG, VMH, KEGG or MetaCyc, so a group may be only a fragment of its pathway.

1. Glyoxalate carboligase, EC 4.1.1.47
   2 Glyoxylate + H+ => 2-Hydroxy-3-oxopropanoate + CO2  (cytosol)
   Genes: WP_084628483.1

2. Glycerate kinase, EC 2.7.1.31
   ATP + (R)-Glycerate => 3-Phospho-D-glycerate + ADP + H+  (cytosol)
   Genes: WP_020674306.1 or WP_040406285.1

3. Glycolate dehydrogenase (NAD), EC 1.1.1.79
   Glyoxylate + H+ + Nicotinamide adenine dinucleotide - reduced => Glycolate + Nicotinamide adenine dinucleotide  (cytosol)
   Genes: WP_020667127.1

4. OXACOAL, EC 6.2.1.8
   ATP + Coenzyme A + Oxalate => AMP + Oxalyl-CoA + Diphosphate  (cytosol)

Subsystem: Glyoxylate Metabolism